Anaplerotic Reactions in Tatumella citrea DSM 13699
Subsystem of EMBL GEMs Tatumella citrea DSM 13699, a genome-scale metabolic model of Tatumella citrea DSM 13699. It holds 5 reactions and 7 genes.
The model file names no subsystems; reactions are grouped by the subsystem or pathway that their identifiers have in BiGG, VMH, KEGG or MetaCyc, so a group may be only a fragment of its pathway.

1. Malic enzyme (NAD), EC 1.1.1.39
   L-Malate + NAD+ → CO2 + NADH + Pyruvate  (cytosol)
   Genes: WP_087489027.1

2. Inorganic diphosphatase, EC 3.6.1.1
   H2O + Diphosphate → H+ + 2 Phosphate  (cytosol)
   Genes: WP_087487565.1 or WP_087488060.1 or WP_087489657.1 or WP_087490528.1

3. Inorganic triphosphatase, EC 3.6.1.25
   H2O + Inorganic triphosphate → H+ + Phosphate + Diphosphate  (cytosol)
   Genes: WP_087487565.1 or WP_087488060.1 or WP_087490528.1

4. Phosphoenolpyruvate carboxylase, EC 4.1.1.31
   CO2 + H2O + Phosphoenolpyruvate → H+ + Oxaloacetate + Phosphate  (cytosol)
   Genes: WP_087490111.1

5. Phosphoenolpyruvate carboxykinase, EC 4.1.1.49
   ATP + Oxaloacetate → ADP + CO2 + Phosphoenolpyruvate  (cytosol)
   Genes: WP_087486786.1